Organism: Anaerococcus obesiensis. Proteins placed by automatic annotation (unreviewed entries).

Sub-pathway: 5-phospho-alpha-D-ribose 1-diphosphate from D-ribose 5-phosphate (route I)
Step 1 of 1: ribose-phosphate diphosphokinase (EC 2.7.6.1). Genes: prs (I6H46_08285, A0A7T7UTI0)
  D-ribose 5-phosphate + ATP = 5-phospho-alpha-D-ribose 1-diphosphate + AMP + H(+) [RHEA:15609]

Pathway: 5-phospho-alpha-D-ribose 1-diphosphate biosynthesis (metabolic intermediate biosynthesis) in Anaerococcus obesiensis.
